Biotin metabolism in Zygosaccharomyces rouxii
Subsystem of Zygosaccharomyces_rouxii (Yeast-Species-GEMs, models), a genome-scale metabolic model of Zygosaccharomyces rouxii. It holds 8 reactions and 6 genes.

reaction | equation | compartment | EC | gene rule | PMID
r_0109: acetyl-CoA carboxylase, reaction | acetyl-CoA + ATP + bicarbonate => ADP + H+ + malonyl-CoA + phosphate | cytoplasm | 6.3.4.14 | BPL1 and ACC1 | -
r_0146: adenosylmethionine-8-amino-7-oxononanoate transaminase | 8-amino-7-oxononanoate + S-adenosyl-L-methionine <=> 7,8-diaminononanoate + S-adenosyl-4-methylthio-2-oxobutanoate | cytoplasm | 2.6.1.62 | ZYRO0E00198g | -
r_0335: dethiobiotin synthase | 7,8-diaminononanoate + ATP + CO2 <=> ADP + dethiobiotin + 3 H+ + phosphate | cytoplasm | 6.3.3.3 | ZYRO0E00220g | -
r_0229: biotin synthase | dethiobiotin + polysulphur <=> biotin + 2 H+ | cytoplasm | 2.8.1.6 | BIO2 | -
r_0230: biotin-[acetyl-CoA-carboxylase] ligase | ATP + biotin + H+ => biotinyl-5'-AMP + diphosphate | cytoplasm | 6.3.4.-, 6.3.4.10, 6.3.4.11, 6.3.4.15, 6.3.4.9 | BPL1 | -
r_2145: 3-oxoacyl-ACP reductase (3-hydroxybutanoyl-ACP) | H+ + NADPH + acetoacetyl-ACP => NADP(+) + 3-hydroxybutanoyl-ACP | mitochondrion | 1.1.1.100 | OAR1 | -
r_2146: 3-oxoacyl-ACP reductase (3-hydroxyhexanoyl-ACP) | H+ + NADPH + 3-oxo-hexanoyl-ACP => NADP(+) + 3-hydroxyhexanoyl-ACP | mitochondrion | 1.1.1.100 | OAR1 | -
r_2147: 3-oxoacyl-ACP reductase (3-hydroxyoctanoyl-ACP) | H+ + NADPH + 3-oxo-octanoyl-ACP => NADP(+) + 3-hydroxyoctanoyl-ACP | mitochondrion | 1.1.1.100 | OAR1 | -